Protein modification > phosphorylation > TKL protein kinase superfamily > receptor-like protein kinase (RLCK-IV)
Beta vulgaris subsp. vulgaris, MapMan bin assignment (MapMan store resource 534)

Identifier: 18.4.1.34
Parent bin: Protein modification > phosphorylation > TKL protein kinase superfamily

Genes assigned to this bin (3):
- bv8_193440_wign
- bv7_172780_cemo
- bv1_004350_wtoo
